Pathway: Teichoic acid biosynthesis - Flavobacterium okayamense
KEGG pathway fok00552
Organism: Flavobacterium okayamense (Prokaryotes > Bacteria > Bacteroidota > Flavobacterium)
Genes are placed on KEGG's reference pathway by orthology. The organism may not use every step.
Only part of this genome's gene assignments is listed here.
Class: Metabolism > Glycan biosynthesis and metabolism

Teichoic acids (TAs) are a class of cell surface glycopolymers found in the cell wall of Gram-positive bacteria. They are anionic polymers consisting of glycerol phosphate (GroP) or ribitol phosphate (RboP) repeat units linked by phosphodiester bonds. There are two types of teichoic acids: wall teichoic acid (WTA), which is attached to peptidoglycan by a disaccharide linkage unit, and lipoteichoic acid (LTA), which is attached to the plasma membrane by the Glc-DAG anchor. The repat units of both WTA and LTA may further be modified by glycosyl residues and/or D-alanine esters, generating structural variations.

## Reactions
  di-trans,poly-cis-Undecaprenyl diphosphate => di-trans,poly-cis-Undecaprenyl phosphate. di-trans,poly-cis-Undecaprenyl diphosphate + H2O <=> di-trans,poly-cis-Undecaprenyl phosphate + Orthophosphate (R05627, EC 3.6.1.27). Catalysed by undecaprenyl-diphosphatase: uppP (KK2020170_08940).
